One subsystem of AGORA2 Neobacillus jeddahensis DSM 28281, a genome-scale metabolic model of Neobacillus jeddahensis DSM 28281, version 2.01: 4 reactions and 4 genes.
Reactions are grouped by the subsystem they have in other AGORA2 strains.

1. Propinol Adenylate:Coa Ligase (AMP-Forming) Ec:6.2.1.17 Ec:6.2.1.1
   Propinol adenylate + Coenzyme A ⇌ AMP + proton + Propanoyl-CoA  (cytoplasm)
   Genes: FY468_RS06775

2. ATP:(R)-Glycerate 3-Phosphotransferase Ec:2.7.1.31
   ATP + D-glycerate → 3-Phospho-D-glycerate + ADP + proton  (cytoplasm)
   Genes: FY468_RS12450 or FY468_RS22710

3. Isocitrate:NADP+ Oxidoreductase (Decarboxylating) Ec:1.1.1.42
   Isocitrate + Nicotinamide adenine dinucleotide phosphate ⇌ oxalatosuccinate(3-) + proton + Nicotinamide adenine dinucleotide phosphate - reduced  (cytoplasm)
   Genes: FY468_RS15930

4. Oxalosuccinate:NADP+ Oxidoreductase (Decarboxylating) Ec:1.1.1.42
   oxalatosuccinate(3-) + proton → 2-Oxoglutarate + Carbon dioxide  (cytoplasm)
   Genes: FY468_RS15930

Genes: FY468_RS15930, FY468_RS06775, FY468_RS12450, FY468_RS22710

Subsystem: Unassigned